A0A8I6AJD1
Organism: Rattus norvegicus (translated from human by orthology)
Identifier: A0A8I6AJD1

Regulation collected from pathway and interaction resources:
- A6J4J4 acts on A0A8I6AJD1 [SPIKE; PMID 17525332]
- Signalling regulators without a cited paper, each acts on A0A8I6AJD1: Atr [HPRD, PhosphoSite, iPTMnet, phosphoELM]
- Binding partners, no direction known: Cnot1 [HINT, HPRD, IntAct, Lit-BM-17, MPPI, SPIKE; PMID 10637334, 16778766, 24121232, 26496610, 26968986, 11805826]; Cnot8 [HINT, HPRD, SPIKE; PMID 16778766, 26496610]